N(7)-methylguanine-tRNA biosynthesis in Pandoraea captiosa

Class: tRNA modification. Proteins placed by automatic annotation (unreviewed entries).

Member: tRNA (guanine(46)-N(7))-methyltransferase (EC 2.1.1.33). Genes: trmB (PCA31118_02526, A0A5E5A383)
  guanosine(46) in tRNA + S-adenosyl-L-methionine = N(7)-methylguanosine(46) in tRNA + S-adenosyl-L-homocysteine [RHEA:42708]
